Reactions with no subsystem in Dorea formicigenerans ERR2230157
Subsystem of AGORA2 Dorea formicigenerans ERR2230157, a genome-scale metabolic model of Dorea formicigenerans ERR2230157, version 2.01. It holds 14 reactions and 15 genes.

- ADP [cytosol] + 4 H+ [extracellular space] + phosphate [cytosol] -> ATP [cytosol] + H2O [cytosol] + 3 H+ [cytosol]. ATP synthase (four protons for one ATP) (EC 3.6.3.14), encoded by ERR2230157.contigs.RAST.CDS.961 and unknown gene and ERR2230157.contigs.RAST.CDS.964 and ERR2230157.contigs.RAST.CDS.963 and ERR2230157.contigs.RAST.CDS.960 and unknown gene and ERR2230157.contigs.RAST.CDS.962 and unknown genes. MetaNetX MNXR81785.
- 2 H+ [cytosol] + 0.5 O2 [cytosol] + Ubiquinol-8 [cytosol] -> H2O [cytosol] + 2 H+ [extracellular space] + Ubiquinone-8 [cytosol]. cytochrome oxidase bd (ubiquinol-8: 2 protons) (EC 1.10.3.14), encoded by unknown genes and (ERR2230157.contigs.RAST.CDS.2290 or ERR2230157.contigs.RAST.CDS.754) and (ERR2230157.contigs.RAST.CDS.2289 or ERR2230157.contigs.RAST.CDS.755 or ERR2230157.contigs.RAST.CDS.1575). MetaNetX MNXR55178.
- Formate [cytosol] + 3 H+ [cytosol] + Ubiquinone-8 [cytosol] -> CO2 [cytosol] + 2 H+ [extracellular space] + Ubiquinol-8 [cytosol]. formate dehydrogenase (quinone-8: 2 protons) (EC 1.1.5.6), encoded by unknown genes and ERR2230157.contigs.RAST.CDS.2993 and unknown genes. MetaNetX MNXR68954.
- Reduced ferredoxin + NADP+ -> Oxidized ferredoxin + H+ + NADPH in the cytosol. frdo (EC 1.18.1.2), no gene assigned.
- Reduced ferredoxin -> Oxidized ferredoxin + Hydrogen in the cytosol. hydrogen:ferredoxin oxidoreductase (EC 1.12.7.2), no gene assigned.
- H+ + NADH + Ubiquinone-8 -> NAD+ + Ubiquinol-8 in the cytosol. NADH dehydrogenase (ubiquinone-8 ) (EC 1.6.5.3), encoded by ERR2230157.contigs.RAST.CDS.2177. MetaNetX MNXR83430.
- 2 H+ [cytosol] + Nitrate [cytosol] + Ubiquinol-8 [cytosol] -> H2O [cytosol] + 2 H+ [extracellular space] + Nitrite [cytosol] + Ubiquinone-8 [cytosol]. Nitrate reductase (Ubiquinol-8) (EC 1.7.99.4), encoded by (ERR2230157.contigs.RAST.CDS.977 or ERR2230157.contigs.RAST.CDS.978) and unknown genes. MetaNetX MNXR55771.
- Dimethyl sulfoxide + Menaquinol 8 -> Dimethyl sulfide + H2O + Menaquinone 8 in the cytosol. Dimethyl sulfoxide reductase (Menaquinol 8) (EC 1.8.5.3), encoded by unknown genes and ERR2230157.contigs.RAST.CDS.2992. MetaNetX MNXR26703.
- H+ + Menaquinone 8 + NADH -> Menaquinol 8 + NAD+ in the cytosol. NADH dehydrogenase (menaquinone-8 & 0 protons) (EC 1.6.5.3), encoded by ERR2230157.contigs.RAST.CDS.2177. MetaNetX MNXR83428.
- H+ + Menaquinol 8 + Trimethylamine N-oxide -> H2O + Menaquinone 8 + trimethylamine in the cytosol. Trimethylamine N-oxide reductase (menaquinol 8) (EC 1.6.6.9), encoded by unknown genes and ERR2230157.contigs.RAST.CDS.2992. MetaNetX MNXR26708.
- 0.0030965 10-Formyltetrahydrofolate + 0.0030965 2-Demethylmenaquinone 8 + 0.0030965 5-Methyltetrahydrofolate + 0.0030965 acyl carrier protein + 0.025011 Peptidoglycan polymer (n subunits) + 0.0030965 Adenosylcobalamin + 0.42793 L-alanine + 0.0030965 S-Adenosyl-L-methionine + 0.2467 L-arginine + 0.20083 L-asparagine + 0.20083 L-aspartate + 40.1102 ATP + 0.0030965 calcium(2+) + 0.0030965 Chloride + 0.010648 cardiolipin (tetraoctadecanoyl, n-C18:0) + 0.010648 cardiolipin (14-methyl-hexadecanoyl, anteiso-C17) + 0.010648 cardiolipin (15-methyl-hexadecanoyl, iso-C17) + 0.0030965 CoA + 0.0030965 Co2+ + 0.084104 CTP + 0.0030965 Cu2+ + 0.076147 L-cysteine + 0.018852 dATP + 0.013192 dCTP + 0.013192 dGTP + DNA replication + 0.018852 dTTP + 0.0030965 FAD + 0.0030965 Fe2+ + 0.0030965 Fe3+ + 0.21909 L-glutamine + 0.21909 L-glutamate + 0.50987 Glycine + 0.001806 glycerol teichoic acid (n=45), linked, unsubstituted + 0.001806 glycerol teichoic acid (n=45), linked, D-ala substituted + 0.001806 glycerol teichoic acid (n=45), linked, glucose substituted + 0.0030965 Reduced glutathione + 0.13541 GTP + 35.5403 H2O + 0.079264 L-histidine + 0.2418 L-isoleucine + 0.0030965 potassium + 0.37539 L-leucine + 0.28544 L-lysine + 0.1278 L-methionine + 0.0030965 magnesium + 0.0030965 Mn2+ + 0.0030965 Menaquinone 8 + 0.0030965 NAD+ + 0.0030965 NADP+ + 0.010648 phosphatidylethanolamine (dioctadecanoyl, n-C18:0) + 0.010648 Phosphatidylethanolamine (14-methyl-hexadecanoyl, anteiso-C17) + 0.010648 Phosphatidylethanolamine (15-methyl-hexadecanoyl, iso-C17) + 0.010648 Phosphatidylglycerol (dioctadecanoyl, n-C18:0) + 0.010648 Phosphatidylglycerol (14-methyl-hexadecanoyl, anteiso-C17) + 0.010648 Phosphatidylglycerol (15-methyl-hexadecanoyl, iso-C17) + 0.15452 L-phenylalanine + 0.0030965 Protoheme + 0.18435 L-proline + Protein biosynthesis + 0.0030965 Putrescine + 0.0030965 Pyridoxal 5-phosphate + 0.0030965 Ubiquinone-8 + 0.0030965 Riboflavin + RNA transcription + 0.17946 L-serine + 0.0030965 Siroheme + 0.0030965 sulfate + 0.0030965 Spermidine + 0.001885 minor teichoic acid (acetylgalactosamine glucose phosphate, n=30) + 0.0030965 5,6,7,8-Tetrahydrofolate + 0.0030965 Thiamine diphosphate + 0.21107 L-threonine + 0.047202 L-tryptophan + 0.12068 L-tyrosine + 0.025011 Undecaprenyl diphosphate + 0.090832 UTP + 0.35223 L-valine + 0.0030965 Zinc -> 0.025011 Peptidoglycan polymer (n-1 subunits) + 40 ADP + 0.0030965 apoprotein + Produced biomass + 0.0030965 Cobinamide + 0.0030965 5,6-Dimethylbenzimidazole + 40 H+ + 39.9969 phosphate + 0.48461 Diphosphate in the cytosol. bio1, no gene assigned.
- 2-Demethylmenaquinol 8 + Dimethyl sulfoxide -> 2-Demethylmenaquinone 8 + Dimethyl sulfide + H2O in the cytosol. Dimethyl sulfoxide reductase (Demethylmenaquinol 8) (EC 1.8.5.3), encoded by unknown gene and ERR2230157.contigs.RAST.CDS.2992 and unknown gene. MetaNetX MNXR26772.
- 2-Demethylmenaquinone 8 + H+ + NADH -> 2-Demethylmenaquinol 8 + NAD+ in the cytosol. NADH dehydrogenase (demethylmenaquinone-8 & 0 protons) (EC 1.6.5.3), encoded by ERR2230157.contigs.RAST.CDS.2177. MetaNetX MNXR26765.
- 2-Demethylmenaquinol 8 + H+ + Trimethylamine N-oxide -> 2-Demethylmenaquinone 8 + H2O + trimethylamine in the cytosol. Trimethylamine N-oxide reductase (demethylmenaquinol 8) (EC 1.6.6.9), encoded by unknown gene and ERR2230157.contigs.RAST.CDS.2992 and unknown gene. MetaNetX MNXR26771.

Genes: ERR2230157.contigs.RAST.CDS.961, ERR2230157.contigs.RAST.CDS.964, ERR2230157.contigs.RAST.CDS.963, ERR2230157.contigs.RAST.CDS.960, ERR2230157.contigs.RAST.CDS.962, ERR2230157.contigs.RAST.CDS.2290, ERR2230157.contigs.RAST.CDS.754, ERR2230157.contigs.RAST.CDS.2289, ERR2230157.contigs.RAST.CDS.755, ERR2230157.contigs.RAST.CDS.1575, ERR2230157.contigs.RAST.CDS.2992, ERR2230157.contigs.RAST.CDS.2993, ERR2230157.contigs.RAST.CDS.2177, ERR2230157.contigs.RAST.CDS.977, ERR2230157.contigs.RAST.CDS.978